Organism: Pyrodictium occultum. Proteins placed by automatic annotation (unreviewed entries).

Member: ribonucleoside-diphosphate reductase (EC 1.17.4.1). Genes: CF15_04130 (A0A0V8RXD6)
  a 2'-deoxyribonucleoside 5'-diphosphate + [thioredoxin]-disulfide + H2O = a ribonucleoside 5'-diphosphate + [thioredoxin]-dithiol [RHEA:23252]

Pathway: DNA replication (genetic information processing) in Pyrodictium occultum.
